Amino sugar and nucleotide sugar metabolism - Sporomusa termitida
KEGG pathway sted00520
Organism: Sporomusa termitida (Prokaryotes > Bacteria > other Bacillota > Sporomusa)
The steps and any description are KEGG's general ones. This genome's genes are matched to them by orthology.
Class: Metabolism > Glycan biosynthesis and metabolism

[UDP-MurNAc biosynthesis, Fru-6P => UDP-MurNAc (module M00995, complete in this genome)]
1) D-Fructose 6-phosphate => D-Glucosamine 6-phosphate. L-Glutamine + D-Fructose 6-phosphate <=> L-Glutamate + D-Glucosamine 6-phosphate (R00768, EC 2.6.1.16). Catalysed by glutamine---fructose-6-phosphate transaminase (isomerizing): glmS_1 (SPTER_01190).
2) D-Glucosamine 6-phosphate <=> alpha-D-Glucosamine 1-phosphate. alpha-D-Glucosamine 1-phosphate <=> D-Glucosamine 6-phosphate (R02060, EC 5.4.2.10). Catalysed by phosphoglucosamine mutase: glmM (SPTER_01180).
3) alpha-D-Glucosamine 1-phosphate => N-Acetyl-alpha-D-glucosamine 1-phosphate. Acetyl-CoA + alpha-D-Glucosamine 1-phosphate <=> CoA + N-Acetyl-alpha-D-glucosamine 1-phosphate (R05332, EC 2.3.1.157). Catalysed by bifunctional UDP-N-acetylglucosamine pyrophosphorylase / glucosamine-1-phosphate N-acetyltransferase: glmU (SPTER_47720).
4) N-Acetyl-alpha-D-glucosamine 1-phosphate => UDP-N-acetyl-alpha-D-glucosamine. UTP + N-Acetyl-alpha-D-glucosamine 1-phosphate <=> Diphosphate + UDP-N-acetyl-alpha-D-glucosamine (R00416, EC 2.7.7.23). Catalysed by bifunctional UDP-N-acetylglucosamine pyrophosphorylase / glucosamine-1-phosphate N-acetyltransferase: glmU.
5) UDP-N-acetyl-alpha-D-glucosamine => UDP-N-acetyl-3-(1-carboxyvinyl)-D-glucosamine. Phosphoenolpyruvate + UDP-N-acetyl-alpha-D-glucosamine <=> UDP-N-acetyl-3-(1-carboxyvinyl)-D-glucosamine + Orthophosphate (R00660, EC 2.5.1.7). Catalysed by UDP-N-acetylglucosamine 1-carboxyvinyltransferase: murA1 (SPTER_17100), murAA (SPTER_35280).
6) UDP-N-acetyl-3-(1-carboxyvinyl)-D-glucosamine => UDP-N-acetylmuramate. UDP-N-acetylmuramate + NAD+ <=> UDP-N-acetyl-3-(1-carboxyvinyl)-D-glucosamine + NADH + H+ (R03191, EC 1.3.1.98). Catalysed by UDP-N-acetylmuramate dehydrogenase: murB (SPTER_24110). Alternatively: UDP-N-acetylmuramate + NADP+ <=> UDP-N-acetyl-3-(1-carboxyvinyl)-D-glucosamine + NADPH + H+ (R03192, EC 1.3.1.98). Catalysed by UDP-N-acetylmuramate dehydrogenase: murB.

[UDP-Glc biosynthesis, Glc => UDP-Glc (module M00549, complete in this genome)]
1) alpha-D-Glucose => alpha-D-Glucose 6-phosphate. ATP + alpha-D-Glucose <=> ADP + alpha-D-Glucose 6-phosphate (R01786, EC 2.7.1.1). Catalysed by hexokinase: SPTER_29710.
2) alpha-D-Glucose 6-phosphate <=> D-Glucose 1-phosphate. D-Glucose 1-phosphate <=> alpha-D-Glucose 6-phosphate (R00959, EC 5.4.2.2). Catalysed by phosphomannomutase / phosphoglucomutase: algC_2 (SPTER_41770).
3) D-Glucose 1-phosphate <=> UDP-glucose. UTP + D-Glucose 1-phosphate <=> Diphosphate + UDP-glucose (R00289, EC 2.7.7.9). Catalysed by UTP--glucose-1-phosphate uridylyltransferase: gtaB (SPTER_34530).

[GDP-Man biosynthesis, Man => GDP-Man (module M01015, complete in this genome)]
1) D-Mannose => D-Mannose 6-phosphate. ATP + D-Mannose <=> ADP + D-Mannose 6-phosphate (R01326, EC 2.7.1.1). Catalysed by hexokinase: SPTER_29710.
2) D-Mannose 6-phosphate <=> D-Mannose 1-phosphate (R01818, EC 5.4.2.8). Catalysed by phosphomannomutase: algC_1 (SPTER_34540); phosphomannomutase / phosphoglucomutase: algC_2.
3) D-Mannose 1-phosphate <=> GDP-mannose. GTP + D-Mannose 1-phosphate <=> Diphosphate + GDP-mannose (R00885, EC 2.7.7.13). Catalysed by mannose-1-phosphate guanylyltransferase / mannose-6-phosphate isomerase: algA (SPTER_34560).

[UDP-Galf biosynthesis, UDP-Glc => UDP-Galf (module M01004, complete in this genome)]
1) UDP-glucose <=> UDP-alpha-D-galactose (R00291, EC 5.1.3.2). Catalysed by UDP-glucose 4-epimerase: galE (SPTER_26020), lnpD (SPTER_34100).
2) UDP-alpha-D-galactose <=> UDP-alpha-D-galactofuranose (R00505, EC 5.4.99.9). Catalysed by UDP-galactopyranose mutase: glf (SPTER_33660).

[Further reactions]
  D-Fructose 6-phosphate <=> D-Mannose 6-phosphate. D-Mannose 6-phosphate <=> D-Fructose 6-phosphate (R00772, EC 5.3.1.8). Catalysed by mannose-1-phosphate guanylyltransferase / mannose-6-phosphate isomerase: algA.
  UDP-N-acetyl-alpha-D-glucosamine <=> UDP-N-acetyl-D-mannosamine (R00420, EC 5.1.3.14). Catalysed by UDP-N-acetylglucosamine 2-epimerase (non-hydrolysing): mnaA (SPTER_35390).
  D-Glucosamine => D-Glucosamine 6-phosphate. ATP + D-Glucosamine <=> ADP + D-Glucosamine 6-phosphate (R01961, EC 2.7.1.1). Catalysed by hexokinase: SPTER_29710.
  alpha-D-Glucose 6-phosphate <=> beta-D-Fructose 6-phosphate (R02740, EC 5.3.1.9). Catalysed by glucose-6-phosphate isomerase: pgi (SPTER_34520).
  alpha-D-Glucose 6-phosphate <=> D-Fructose 6-phosphate (R13199, EC 5.3.1.9). Catalysed by glucose-6-phosphate isomerase: pgi.
  D-Glucose 1-phosphate <=> ADP-glucose. ATP + D-Glucose 1-phosphate <=> Diphosphate + ADP-glucose (R00948, EC 2.7.7.27). Catalysed by glucose-1-phosphate adenylyltransferase: glgC_1 (SPTER_31210), glgC_2 (SPTER_46910), glgC_3 (SPTER_46930), glgD (SPTER_46940).
  D-Glucose 1-phosphate => dTDP-glucose. dTTP + D-Glucose 1-phosphate <=> Diphosphate + dTDP-glucose (R02328, EC 2.7.7.24). Catalysed by glucose-1-phosphate thymidylyltransferase: rmlA_1 (SPTER_34310), rmlA_2 (SPTER_42210).
  UDP-L-arabinose <=> UDP-L-arabinofuranose (R09009, EC 5.4.99.9). Catalysed by UDP-galactopyranose mutase: glf.
  D-Fructose => D-Fructose 6-phosphate. ATP + D-Fructose <=> ADP + D-Fructose 6-phosphate (R00760, EC 2.7.1.1). Catalysed by hexokinase: SPTER_29710.

[Modules complete in this genome]
  UDP-Glc biosynthesis, Glc => UDP-Glc (M00549)
  UDP-GlcNAc biosynthesis, prokaryotes, Fru-6P => UDP-GlcNAc (M00909)
  UDP-MurNAc biosynthesis, Fru-6P => UDP-MurNAc (M00995)
  UDP-Galf biosynthesis, UDP-Glc => UDP-Galf (M01004)
  GDP-Man biosynthesis, Man => GDP-Man (M01015)
  GDP-Man biosynthesis, Fru-6P => GDP-Man (M01000)
